Organism: Oryza sativa ssp. indica
Source: MapMan bin assignment (PLAZA 5.0)

Genes assigned to this bin (1):
- OsR498G0714594600.01

MapMan bin: Photosynthesis > photophosphorylation > Cytb6/f to PS-I electron carriers > cytochrome hemoprotein (Cytc6a)
Identifier: 1.1.3.2
Parent bin: Photosynthesis > photophosphorylation > Cytb6/f to PS-I electron carriers
